MapMan bin: Protein modification > glycosylation > O-linked glycosylation > hydroxyproline O-linked glycosylation > arabinosyltransferase (XEG113)
Species: Vaccinium macrocarpon
Database: MapMan bin assignment (PLAZA 5.0)
Identifier: 18.1.2.1.3
Parent bin: Protein modification > glycosylation > O-linked glycosylation > hydroxyproline O-linked glycosylation

Genes assigned to this bin (1):
- vmacro00095
